Organism: Aspergillus uvarum CBS 121591. Proteins placed by automatic annotation (unreviewed entries).

Sub-pathway: L-arginine from L-ornithine and carbamoyl phosphate
Step 3 of 3: argininosuccinate lyase (EC 4.3.2.1). Genes: BO82DRAFT_350862 (A0A319CLY0)
  2-(N(omega)-L-arginino)succinate = fumarate + L-arginine [RHEA:24020]

Sub-pathway: N(2)-acetyl-L-ornithine from L-glutamate
Step 1 of 4: amino-acid N-acetyltransferase (EC 2.3.1.1). Genes: BO82DRAFT_319736 (A0A319C0L9)
  L-glutamate + acetyl-CoA = N-acetyl-L-glutamate + CoA + H(+) [RHEA:24292]
Step 1 of 4: amino-acid N-acetyltransferase (EC 2.3.1.1); glutamate N-acetyltransferase (EC 2.3.1.35). Genes: BO82DRAFT_359190 (A0A319CLR5)
  L-glutamate + acetyl-CoA = N-acetyl-L-glutamate + CoA + H(+) [RHEA:24292]
  N(2)-acetyl-L-ornithine + L-glutamate = N-acetyl-L-glutamate + L-ornithine [RHEA:15349]

Not placed at a step:
Other members. Genes: BO82DRAFT_429051 (A0A319CM36), BO82DRAFT_271868 (A0A319CNA9)

Pathway: L-arginine biosynthesis (amino-acid biosynthesis) in Aspergillus uvarum CBS 121591.
